Pathway: alpha-Linolenic acid metabolism - Bombus huntii (Hunt bumble bee)
KEGG pathway bhun00592
Organism: Bombus huntii (Hunt bumble bee) (Eukaryotes > Animals > Insects > Hymenoptera)
Derived from the reference map by orthology, which does not show that the pathway is active here.
Class: Metabolism > Lipid metabolism

Reactions
- OPC8-CoA => trans-2-Enoyl-OPC8-CoA. OPC8-CoA + FAD <=> trans-2-Enoyl-OPC8-CoA + FADH2 (R07888, EC 1.3.3.6). Catalysed by acyl-CoA oxidase: Acox3 (126865510), ACOX1 (126870044), 126870045.
- OPC6-CoA => trans-2-Enoyl-OPC6-CoA. OPC6-CoA + FAD <=> trans-2-Enoyl-OPC6-CoA + FADH2 (R07892, EC 1.3.3.6). Catalysed by acyl-CoA oxidase: Acox3, ACOX1, 126870045.
- OPC4-CoA => trans-2-Enoyl-OPC4-CoA. OPC4-CoA + FAD <=> trans-2-Enoyl-OPC4-CoA + FADH2 (R07896, EC 1.3.3.6). Catalysed by acyl-CoA oxidase: Acox3, ACOX1, 126870045.
- Phosphatidylcholine => (9Z,12Z,15Z)-Octadecatrienoic acid. Phosphatidylcholine + H2O <=> 1-Acyl-sn-glycero-3-phosphocholine + (9Z,12Z,15Z)-Octadecatrienoic acid (R07859, EC 3.1.1.4). Catalysed by secretory phospholipase A2: 126863517, 126866383, 126871804, 126872453, 126872454, GXIVsPLA2 (126873210), 126873632, 126873824; phospholipase B1, membrane-associated: 126870628; calcium-independent phospholipase A2: iPLA2-VIA (126873151).
